Pathway: Propanoate metabolism - Xanthomonas euvesicatoria pv. citrumelo F1
KEGG pathway xax00640
Organism: Xanthomonas euvesicatoria pv. citrumelo F1 (Prokaryotes > Bacteria > other Gammaproteobacteria > Xanthomonas)
Projected from a reference pathway through KEGG orthologs, so not all of it need apply to this organism.
Class: Metabolism > Carbohydrate metabolism

## Methylcitrate cycle (module M00982, complete in this genome)
1. Oxaloacetate + Propanoyl-CoA <=> 2-Methylcitrate. 2-Methylcitrate + CoA <=> Propanoyl-CoA + Oxaloacetate + H2O (R00931, EC 2.3.3.5). Catalysed by 2-methylcitrate synthase: XACM_1104.
2. 2-Methylcitrate => 2-Methyl-trans-aconitate. 2-Methylcitrate <=> 2-Methyl-trans-aconitate + H2O (R11263, EC 4.2.1.117). Catalysed by 2-methylcitrate dehydratase (2-methyl-trans-aconitate forming): acnA (XACM_1105).
3. 2-Methyl-trans-aconitate <=> (Z)-But-2-ene-1,2,3-tricarboxylate (R11264, EC 5.3.3.-). Catalysed by 2-methylaconitate isomerase: XACM_1107.
4. (Z)-But-2-ene-1,2,3-tricarboxylate <=> (2S,3R)-3-Hydroxybutane-1,2,3-tricarboxylate. (2S,3R)-3-Hydroxybutane-1,2,3-tricarboxylate <=> (Z)-But-2-ene-1,2,3-tricarboxylate + H2O (R04425, EC 4.2.1.99). Catalysed by aconitate hydratase 2 / 2-methylisocitrate dehydratase: acnB (XACM_1907); aconitate hydratase A / 2-methylisocitrate dehydratase: acnA (XACM_1904).
5. (2S,3R)-3-Hydroxybutane-1,2,3-tricarboxylate <=> Succinate. (2S,3R)-3-Hydroxybutane-1,2,3-tricarboxylate <=> Pyruvate + Succinate (R00409, EC 4.1.3.30). Catalysed by isocitrate/methylisocitrate lyase: aceA (XACM_0243); methylisocitrate lyase: prpB (XACM_1103).
6. Succinate => Fumarate. Quinone + Succinate <=> Hydroquinone + Fumarate (R02164, EC 1.3.5.1). Catalysed by succinate dehydrogenase flavoprotein subunit: sdhA (XACM_2184); succinate dehydrogenase iron-sulfur subunit: sdhB (XACM_2186); succinate dehydrogenase cytochrome b subunit: XACM_2182; succinate dehydrogenase membrane anchor subunit: XACM_2183.
7. Fumarate => (S)-Malate. (S)-Malate <=> Fumarate + H2O (R01082, EC 4.2.1.2). Catalysed by fumarate hydratase, class I: XACM_1449; fumarate hydratase, class II: fumC (XACM_1513).
8. (S)-Malate => Oxaloacetate. (S)-Malate + NAD+ <=> Oxaloacetate + NADH + H+ (R00342, EC 1.1.1.37). Catalysed by malate dehydrogenase: mdh (XACM_0988).

## Further reactions
  Propenoyl-CoA <=> 3-Hydroxypropionyl-CoA. 3-Hydroxypropionyl-CoA <=> Propenoyl-CoA + H2O (R03045, EC 4.2.1.17). Catalysed by 3-hydroxyacyl-CoA dehydrogenase / enoyl-CoA hydratase / 3-hydroxybutyryl-CoA epimerase: fadB (XACM_1301).
  3-Oxopropanoate => Acetyl-CoA. 3-Oxopropanoate + CoA + NAD+ <=> Acetyl-CoA + CO2 + NADH + H+ (R00705, EC 1.2.1.18, 1.2.1.27). Catalysed by malonate-semialdehyde dehydrogenase (acetylating) / methylmalonate-semialdehyde dehydrogenase: XACM_1295.
  3-Oxopropanoate => Acetyl-CoA. 3-Oxopropanoate + CoA + NADP+ <=> Acetyl-CoA + CO2 + NADPH + H+ (R00706, EC 1.2.1.18). Catalysed by malonate-semialdehyde dehydrogenase (acetylating) / methylmalonate-semialdehyde dehydrogenase: XACM_1295.
  Propanoyl-CoA <=> Propionyladenylate. Propionyladenylate + CoA <=> AMP + Propanoyl-CoA (R00926, EC 6.2.1.1). Catalysed by acetyl-CoA synthetase: acsA (XACM_4049).
  Propionyladenylate <=> Propanoate. ATP + Propanoate <=> Diphosphate + Propionyladenylate (R01354, EC 6.2.1.1). Catalysed by acetyl-CoA synthetase: acsA.
  Thiamin diphosphate + 2-Oxobutanoate => 2-(alpha-Hydroxypropyl)thiamine diphosphate. 2-Oxobutanoate + Thiamin diphosphate <=> 2-(alpha-Hydroxypropyl)thiamine diphosphate + CO2 (R10996, EC 1.2.4.4). Catalysed by 2-oxoisovalerate dehydrogenase E1 component subunit alpha: XACM_0439; 2-oxoisovalerate dehydrogenase E1 component subunit beta: XACM_0438.
  2-(alpha-Hydroxypropyl)thiamine diphosphate + Enzyme N6-(lipoyl)lysine <=> Enzyme N6-(S-propyldihydrolipoyl)lysine + Thiamin diphosphate (R10997, EC 1.2.4.4). Catalysed by 2-oxoisovalerate dehydrogenase E1 component subunit alpha: XACM_0439; 2-oxoisovalerate dehydrogenase E1 component subunit beta: XACM_0438.
  Enzyme N6-(S-propyldihydrolipoyl)lysine => Enzyme N6-(dihydrolipoyl)lysine + Propanoyl-CoA. Propanoyl-CoA + Enzyme N6-(dihydrolipoyl)lysine <=> CoA + Enzyme N6-(S-propyldihydrolipoyl)lysine (R10998, EC 2.3.1.168). Catalysed by 2-oxoisovalerate dehydrogenase E2 component (dihydrolipoyl transacylase): XACM_0436.
  Enzyme N6-(dihydrolipoyl)lysine => Enzyme N6-(lipoyl)lysine. Enzyme N6-(dihydrolipoyl)lysine + NAD+ <=> Enzyme N6-(lipoyl)lysine + NADH + H+ (R07618, EC 1.8.1.4). Catalysed by dihydrolipoyl dehydrogenase: ldp (XACM_1504), lpdA (XACM_3554).
  3-Oxopropanoate <=> beta-Alanine. L-Alanine + 3-Oxopropanoate <=> Pyruvate + beta-Alanine (R00907, EC 2.6.1.18). Catalysed by beta-alanine--pyruvate transaminase: XACM_2468.
  Acetyl-CoA => Malonyl-CoA. ATP + Acetyl-CoA + HCO3- <=> ADP + Orthophosphate + Malonyl-CoA (R00742, EC 6.4.1.2). Catalysed by acetyl-CoA carboxylase, biotin carboxylase subunit: accC (XACM_0523); acetyl-CoA carboxylase carboxyl transferase subunit alpha: accA (XACM_1393); acetyl-CoA carboxylase carboxyl transferase subunit beta: accD (XACM_2655); acetyl-CoA carboxylase biotin carboxyl carrier protein: accB (XACM_0525).
  (S)-Methylmalonate semialdehyde => Propanoyl-CoA. (S)-Methylmalonate semialdehyde + CoA + NAD+ <=> Propanoyl-CoA + CO2 + NADH + H+ (R00935, EC 1.2.1.27). Catalysed by malonate-semialdehyde dehydrogenase (acetylating) / methylmalonate-semialdehyde dehydrogenase: XACM_1295.
  Succinate <=> Succinyl-CoA. ATP + Succinate + CoA <=> ADP + Orthophosphate + Succinyl-CoA (R00405, EC 6.2.1.5). Catalysed by succinyl-CoA synthetase alpha subunit: sucD (XACM_3133); succinyl-CoA synthetase beta subunit: sucC (XACM_3134).

## Compounds on the reference map, across all species
Acetyl-CoA; Succinate; Thiamin diphosphate; Malonyl-CoA; Succinyl-CoA; beta-Alanine; Propanoyl-CoA; 2-Oxobutanoate; Glycerone phosphate; Propanoate; (S)-Lactate; 3-Oxopropanoate; (S)-Lactaldehyde; Propanal; Acrylic acid; Methylglyoxal; Propane-1,2-diol; (S)-Methylmalonyl-CoA; Propynoate; Lactoyl-CoA; Propenoyl-CoA; 3-Hydroxypropanoate; (R)-Methylmalonyl-CoA; Methylmalonate; 2-Methylcitrate; beta-Alanyl-CoA; Propanoyl phosphate; (Z)-But-2-ene-1,2,3-tricarboxylate; (2S,3R)-3-Hydroxybutane-1,2,3-tricarboxylate; Hydroxyacetone; 3-Hydroxypropionyl-CoA; Propane-1-ol; Propionyladenylate; 2-Hydroxybutanoic acid; 3-Oxopropionyl-CoA; (S)-Methylmalonate semialdehyde; Enzyme N6-(lipoyl)lysine; Enzyme N6-(dihydrolipoyl)lysine; 2-(alpha-Hydroxypropyl)thiamine diphosphate; Enzyme N6-(S-propyldihydrolipoyl)lysine; 2-Methyl-trans-aconitate

## Modules complete in this genome
  Methylcitrate cycle (M00982)

## Related pathways
  Glycolysis / Gluconeogenesis; Citrate cycle (TCA cycle); Glycine, serine and threonine metabolism; Cysteine and methionine metabolism; Valine, leucine and isoleucine degradation; beta-Alanine metabolism; Pyruvate metabolism; C5-Branched dibasic acid metabolism; Pantothenate and CoA biosynthesis
